MapMan bin: DNA damage response > DNA damage sensing and signalling > DNA damage checkpoint activation > checkpoint activation factor (MEI1)
Species: Ananas comosus
Database: MapMan bin assignment (PLAZA 5.0)
Identifier: 14.1.3.4
Parent bin: DNA damage response > DNA damage sensing and signalling > DNA damage checkpoint activation

Genes assigned to this bin (1):
- Aco003287
